Organism: Gossypium hirsutum
Source: MapMan bin assignment (PLAZA 5.0)

MATE family (135):
Gohir.1Z001700, Gohir.A01G009600, Gohir.A01G062500, Gohir.A01G117700, Gohir.A01G196700, Gohir.A01G229700, Gohir.A02G050400, Gohir.A03G011100, Gohir.A03G011150, Gohir.A03G016148, Gohir.A03G108900, Gohir.A03G135800, Gohir.A03G135900, Gohir.A03G149800, Gohir.A03G149900, Gohir.A03G198100, Gohir.A03G198200, Gohir.A03G198300, Gohir.A04G029204, Gohir.A04G032800, Gohir.A04G125300, Gohir.A05G026100, Gohir.A05G169800, Gohir.A05G215300, Gohir.A05G222500,
Gohir.A05G278200, Gohir.A05G317500, Gohir.A06G028866, Gohir.A06G032700, Gohir.A06G067600, Gohir.A07G008700, Gohir.A07G074900, Gohir.A07G075000, Gohir.A08G028100, Gohir.A08G144400, Gohir.A08G178800, Gohir.A08G221000, Gohir.A08G221200, Gohir.A08G243100, Gohir.A09G007700, Gohir.A09G039800, Gohir.A09G042400, Gohir.A09G114500, Gohir.A09G116700, Gohir.A10G013200, Gohir.A10G087500, Gohir.A10G148100, Gohir.A10G165900, Gohir.A11G004301, Gohir.A11G004500,
Gohir.A11G009400, Gohir.A11G191900, Gohir.A11G203900, Gohir.A11G223900, Gohir.A11G224202, Gohir.A11G225500, Gohir.A12G055800, Gohir.A12G088500, Gohir.A12G108300, Gohir.A12G260600, Gohir.A12G267600, Gohir.A13G096900, Gohir.A13G146500, Gohir.A13G146533, Gohir.A13G146566, Gohir.A13G211700, Gohir.D01G009200, Gohir.D01G049000, Gohir.D01G106000, Gohir.D01G186900, Gohir.D01G219600, Gohir.D02G055500, Gohir.D02G134000, Gohir.D02G159100, Gohir.D02G159200,
Gohir.D02G164800, Gohir.D02G172700, Gohir.D02G172801, Gohir.D02G172900, Gohir.D02G219400, Gohir.D02G219500, Gohir.D02G219600, Gohir.D03G154400, Gohir.D03G158800, Gohir.D04G170100, Gohir.D05G027600, Gohir.D05G173000, Gohir.D05G218600, Gohir.D05G225200, Gohir.D05G279900, Gohir.D05G319400, Gohir.D05G320760, Gohir.D05G351300, Gohir.D05G351600, Gohir.D05G351800, Gohir.D05G357800, Gohir.D06G027600, Gohir.D06G033600, Gohir.D06G066200, Gohir.D07G009000,
Gohir.D07G079600, Gohir.D07G079625, Gohir.D08G038900, Gohir.D08G165400, Gohir.D08G197300, Gohir.D08G237700, Gohir.D08G237800, Gohir.D08G264000, Gohir.D09G007100, Gohir.D09G040600, Gohir.D09G043276, Gohir.D09G111200, Gohir.D09G113600, Gohir.D09G214300, Gohir.D10G013100, Gohir.D10G100700, Gohir.D10G116800, Gohir.D10G172100, Gohir.D10G182480, Gohir.D11G003800, Gohir.D11G008700, Gohir.D11G198400, Gohir.D11G218300, Gohir.D11G236300, Gohir.D11G238032,
Gohir.D11G238100, Gohir.D12G055200, Gohir.D12G086900, Gohir.D12G111500, Gohir.D12G261500, Gohir.D12G268100, Gohir.D13G102000, Gohir.D13G151500, Gohir.D13G151700, Gohir.D13G215800

Lipid-linked oligosaccharide transporter (2):
Gohir.A12G197600, Gohir.D12G200100

MapMan bin: Solute transport > carrier-mediated transport > MOP superfamily
Identifier: 24.2.4
Parent bin: Solute transport > carrier-mediated transport
Child terms with annotated genes: Solute transport > carrier-mediated transport > MOP superfamily > MATE family (135); Solute transport > carrier-mediated transport > MOP superfamily > lipid-linked oligosaccharide transporter (RFT) (2)
